One subsystem of 754.3 (emmamglass/ProbioticsAndWomensHealth), a genome-scale metabolic model of Pasteurella dagmatis: 3 reactions and 13 genes.
The model file names no subsystems; reactions are grouped by the subsystem or pathway that their identifiers have in BiGG, VMH, KEGG or MetaCyc, so a group may be only a fragment of its pathway.
Identifiers like daf:Desaf_1049 are KEGG genes, often of other species, which seem to stand in for this genome's matching genes.

reaction | equation | compartment | EC | gene rule | PMID
ammonia:ferricytochrome-c oxidoreductase | 2 H2O + NH3 + 6 Cytochrome c3+ <=> Nitrite + 7 H+ + 6 Cytochrome c2+ | cytosol | 1.7.2.2 | daf:Desaf_1049 or pdag:4362423_01343 or cvo:CVOL_0997 or dds:Ddes_0082 or cbra:A6J81_15195 or sed:SeD_A4675 or prag:EKN56_20175 or pdag:4362423_01339 | -
Hydroxylamine Reductase (Nadh) | Hydroxylamine + NADH + 2 H+ => H2O + NAD + NH3 | cytosol | 1.7.1.10, 1.7.99.1 | mvs:MVIS_2725 | -
ATP:carbamate phosphotransferase | Carbamate + ATP <=> ADP + Carbamoylphosphate | cytosol | 2.7.2.2 | pdag:4362423_01826 or haxi:HAALTHF_04080n or pdag:4362423_01829 or pdag:4362423_00475 | -

Genes: daf:Desaf_1049, pdag:4362423_01343, cvo:CVOL_0997, dds:Ddes_0082, cbra:A6J81_15195, sed:SeD_A4675, prag:EKN56_20175, pdag:4362423_01339, mvs:MVIS_2725, pdag:4362423_01826, haxi:HAALTHF_04080n, pdag:4362423_01829, pdag:4362423_00475

Subsystem: Nitrogen metabolism